EMBL GEMs Paenibacillus swuensis DY6: Membrane bioenergetics
Organism: Paenibacillus swuensis DY6
3 reactions and 5 genes.
The model file names no subsystems; reactions are grouped by the subsystem or pathway that their identifiers have in BiGG, VMH, KEGG or MetaCyc, so a group may be only a fragment of its pathway.

- FMN + H+ + NADPH → NADP+ + Flavin mononucleotide reduced in the cytosol. FMN reductase  NADPH dependent, encoded by WP_068611162.1.
- 2 H+ [cytosol] + 0.5 O2 [cytosol] + Menaquinol 7 [cytosol] → H2O [cytosol] + 2 H+ [extracellular space] + Menaquinone 7 [cytosol]. Menaquinol oxidase  71 protons, encoded by WP_068603417.1 and WP_068603420.1.
- H+ + NADH + Menaquinone 7 → NAD+ + Menaquinol 7 in the cytosol. NADH dehydrogenase  Menaquinone 7  no proton, encoded by WP_068603195.1 or WP_068603219.1.